Organism: Aliiruegeria lutimaris. Proteins placed by automatic annotation (unreviewed entries).

Member: molybdopterin synthase (EC 2.8.1.12). Genes: SAMN04488026_104033 (A0A1G9BRA9)
  2 [molybdopterin-synthase sulfur-carrier protein]-C-terminal-Gly-aminoethanethioate + cyclic pyranopterin phosphate + H2O = molybdopterin + 2 [molybdopterin-synthase sulfur-carrier protein]-C-terminal Gly-Gly + 2 H(+) [RHEA:26333]
Member: molybdopterin molybdotransferase (EC 2.10.1.1). Genes: SAMN04488026_103221 (A0A1G8ZFT8), SAMN04488026_10454 (A0A1G9CXZ9)
  adenylyl-molybdopterin + molybdate = Mo-molybdopterin + AMP + H(+) [RHEA:35047]
Member: GTP 3',8-cyclase (EC 4.1.99.22). Genes: moaA (SAMN04488026_103941, A0A1G9BGF4)
  GTP + AH2 + S-adenosyl-L-methionine = (8S)-3',8-cyclo-7,8-dihydroguanosine 5'-triphosphate + 5'-deoxyadenosine + L-methionine + A + H(+) [RHEA:49576]
Member: cyclic pyranopterin monophosphate synthase (EC 4.6.1.17). Genes: moaC (SAMN04488026_103220, A0A1G8ZHR5)
  (8S)-3',8-cyclo-7,8-dihydroguanosine 5'-triphosphate = cyclic pyranopterin phosphate + diphosphate [RHEA:49580]
Other members. Genes: SAMN04488026_102625 (A0A1G8XF17)

Pathway: molybdopterin biosynthesis (cofactor biosynthesis) in Aliiruegeria lutimaris.
